Tetrahydrofolate biosynthesis in Anabaena cylindrica PCC 7122

Class: Cofactor biosynthesis. Proteins placed by automatic annotation (unreviewed entries).

Sub-pathway: 2-amino-4-hydroxy-6-hydroxymethyl-7,8-dihydropteridine diphosphate from 7,8-dihydroneopterin triphosphate
Step 3 of 4: dihydroneopterin aldolase (EC 4.1.2.25). Genes: Anacy_3527 (K9ZJH5)
  7,8-dihydroneopterin = 6-hydroxymethyl-7,8-dihydropterin + glycolaldehyde [RHEA:10540]
Step 4 of 4: 2-amino-4-hydroxy-6-hydroxymethyldihydropteridine diphosphokinase (EC 2.7.6.3). Genes: Anacy_4382 (K9ZKI1)
  6-hydroxymethyl-7,8-dihydropterin + ATP = (7,8-dihydropterin-6-yl)methyl diphosphate + AMP + H(+) [RHEA:11412]

Sub-pathway: 7,8-dihydrofolate from 2-amino-4-hydroxy-6-hydroxymethyl-7,8-dihydropteridine diphosphate and 4-aminobenzoate
Step 1 of 2: dihydropteroate synthase (EC 2.5.1.15). Genes: Anacy_2554 (K9ZFK0)
  (7,8-dihydropterin-6-yl)methyl diphosphate + 4-aminobenzoate = 7,8-dihydropteroate + diphosphate [RHEA:19949]

Sub-pathway: 5,6,7,8-tetrahydrofolate from 7,8-dihydrofolate
Step 1 of 1: dihydrofolate reductase (EC 1.5.1.3). Genes: Anacy_0527 (K9ZBL4)
  (6S)-5,6,7,8-tetrahydrofolate + NADP(+) = 7,8-dihydrofolate + NADPH + H(+) [RHEA:15009]
